Organism: Lotus japonicus
Source: MapMan bin assignment (MapMan store resource 543)

Ornithine aminotransferase (2):
lotjagi4g1v0340700, lotjagi4g1v0360800

MapMan bin: Amino acid metabolism > glutamate group amino acid biosynthesis > glutamate-derived amino acids > proline > alternative pathway
Identifier: 4.1.1.4.2
Parent bin: Amino acid metabolism > glutamate group amino acid biosynthesis > glutamate-derived amino acids > proline
Child terms with annotated genes: Amino acid metabolism > glutamate group amino acid biosynthesis > glutamate-derived amino acids > proline > alternative pathway > ornithine aminotransferase (2)
